Benzoate degradation - Thiothrix winogradskyi
KEGG pathway twn00362
Organism: Thiothrix winogradskyi (Prokaryotes > Bacteria > other Gammaproteobacteria > Thiothrix)
Projected from a reference pathway through KEGG orthologs, so not all of it need apply to this organism.
Class: Metabolism > Xenobiotics biodegradation and metabolism

Reactions:
* Cyclohexane-1-carboxylate => trans-4-Hydroxycyclohexanecarboxylate. Cyclohexane-1-carboxylate + 2 Reduced ferredoxin + Oxygen + 2 H+ <=> trans-4-Hydroxycyclohexanecarboxylate + 2 Oxidized ferredoxin + H2O (R13327, EC 1.14.15.40). Catalysed by ferredoxin, 2Fe-2S: fdx (L2Y54_11125).
* 3-Oxoadipyl-CoA => Succinyl-CoA + Acetyl-CoA. Succinyl-CoA + Acetyl-CoA <=> CoA + 3-Oxoadipyl-CoA (R00829, EC 2.3.1.16). Catalysed by acetyl-CoA acyltransferase: L2Y54_01375.
* 3-Hydroxypimeloyl-CoA => 3-Oxopimeloyl-CoA. 3-Hydroxypimeloyl-CoA + NAD+ <=> 3-Oxopimeloyl-CoA + NADH + H+ (R05305, EC 1.1.1.35). Catalysed by 3-hydroxyacyl-CoA dehydrogenase: L2Y54_01380.
* 3-Oxopimeloyl-CoA => Glutaryl-CoA. 3-Oxopimeloyl-CoA + CoA <=> Glutaryl-CoA + Acetyl-CoA (R05586, EC 2.3.1.16). Catalysed by acetyl-CoA acyltransferase: L2Y54_01375.
* Acetoacetyl-CoA => Acetyl-CoA. 2 Acetyl-CoA <=> CoA + Acetoacetyl-CoA (R00238, EC 2.3.1.16, 2.3.1.9). Catalysed by acetyl-CoA C-acetyltransferase: L2Y54_07950, L2Y54_16880; acetyl-CoA acyltransferase: L2Y54_01375.
